UMP biosynthesis via de novo pathway in Haloterrigena salina JCM 13891

Class: Pyrimidine metabolism. Proteins placed by automatic annotation (unreviewed entries).

Sub-pathway: (S)-dihydroorotate from bicarbonate
Step 1 of 3: carbamoyl-phosphate synthase (glutamine-hydrolyzing) (EC 6.3.5.5); glutaminase (EC 3.5.1.2). Genes: carA (C477_19557, M0BY14)
  hydrogencarbonate + L-glutamine + 2 ATP + H2O = carbamoyl phosphate + L-glutamate + 2 ADP + phosphate + 2 H(+) [RHEA:18633]
  L-glutamine + H2O = L-glutamate + NH4(+) [RHEA:15889]
Step 1 of 3: carbamoyl-phosphate synthase (glutamine-hydrolyzing) (EC 6.3.5.5); carbamoyl-phosphate synthase (ammonia) (EC 6.3.4.16). Genes: carB (C477_07433, M0CBR1)
  hydrogencarbonate + L-glutamine + 2 ATP + H2O = carbamoyl phosphate + L-glutamate + 2 ADP + phosphate + 2 H(+) [RHEA:18633]
  hydrogencarbonate + NH4(+) + 2 ATP = carbamoyl phosphate + 2 ADP + phosphate + 2 H(+) [RHEA:18029]
Step 2 of 3: aspartate carbamoyltransferase (EC 2.1.3.2). Genes: pyrB (C477_15955, M0BZW5)
  carbamoyl phosphate + L-aspartate = N-carbamoyl-L-aspartate + phosphate + H(+) [RHEA:20013]
Step 3 of 3: dihydroorotase (EC 3.5.2.3). Genes: pyrC (C477_16105, M0C057)
  (S)-dihydroorotate + H2O = N-carbamoyl-L-aspartate + H(+) [RHEA:24296]

Sub-pathway: orotate from (S)-dihydroorotate (quinone route)
Step 1 of 1: dihydroorotate dehydrogenase (quinone) (EC 1.3.5.2). Genes: pyrD (C477_16115, M0BYL9)
  (S)-dihydroorotate + a quinone = orotate + a quinol [RHEA:30187]

Sub-pathway: UMP from orotate
Step 1 of 2: orotate phosphoribosyltransferase (EC 2.4.2.10). Genes: pyrE (C477_10028, M0C7S6)
  orotidine 5'-phosphate + diphosphate = orotate + 5-phospho-alpha-D-ribose 1-diphosphate [RHEA:10380]
Step 2 of 2: orotidine-5'-phosphate decarboxylase (EC 4.1.1.23). Genes: pyrF (C477_13100, M0C3D6)
  orotidine 5'-phosphate + H(+) = UMP + CO2 [RHEA:11596]
